UMP biosynthesis via salvage pathway in Palaeococcus pacificus DY20341

Class: Pyrimidine metabolism. Proteins placed by automatic annotation (unreviewed entries).

Sub-pathway: uracil from uridine (phosphorylase route)
Step 1 of 1: uridine phosphorylase (EC 2.4.2.3); pyrimidine-nucleoside phosphorylase (EC 2.4.2.2). Genes: PAP_08445 (A0A075LTK5)
  uridine + phosphate = alpha-D-ribose 1-phosphate + uracil [RHEA:24388]

Sub-pathway: UMP from uracil
Step 1 of 1: uracil phosphoribosyltransferase (EC 2.4.2.9). Genes: upp (PAP_00890, A0A075LRB4)
  UMP + diphosphate = 5-phospho-alpha-D-ribose 1-diphosphate + uracil [RHEA:13017]
